Flavobacterium_sp_S1_bc01_testmultiplegenomes (TheMEMOLab/SalmonMicrobialGenomeAtlas_SMGA): Carotenoid biosynthesis
Organism: Flavobacterium sp. S1
4 reactions and 3 genes.
The model file names no subsystems; reactions are grouped by the subsystem or pathway that their identifiers have in BiGG, VMH, KEGG or MetaCyc, so a group may be only a fragment of its pathway.

1. Geranylgeranyl diphosphate geranylgeranyl diphosphate geranylgeranyltransferase, EC 2.5.1.32, 2.5.1.99
   2 Geranylgeranyl diphosphate => H+ + Diphosphate + pphtd  (cytosol)
   Genes: Flavobacterium_sp._S1_bc01__testmultiplegenomes.RAST.CDS.553

2. prephytoene diphosphate geranylgeranyl diphosphate geranylgeranyltransferase, EC 2.5.1.32
   pphtd => H+ + Diphosphate + 15phytn  (cytosol)
   Genes: Flavobacterium_sp._S1_bc01__testmultiplegenomes.RAST.CDS.553

3. prephytoene diphosphate geranylgeranyl diphosphate geranylgeranyltransferase, EC 2.5.1.32
   pphtd => H+ + Diphosphate + phytn  (cytosol)
   Genes: Flavobacterium_sp._S1_bc01__testmultiplegenomes.RAST.CDS.553

4. carotenoid beta end group lyase decyclizing, EC 5.5.1.19
   lcpn <=> gcrtn  (cytosol)
   Genes: Flavobacterium_sp._S1_bc01__testmultiplegenomes.RAST.CDS.1377 or Flavobacterium_sp._S1_bc01__testmultiplegenomes.RAST.CDS.1376

Genes: Flavobacterium_sp._S1_bc01__testmultiplegenomes.RAST.CDS.553, Flavobacterium_sp._S1_bc01__testmultiplegenomes.RAST.CDS.1377, Flavobacterium_sp._S1_bc01__testmultiplegenomes.RAST.CDS.1376